Organism: Nonomuraea jabiensis. Proteins placed by automatic annotation (unreviewed entries).

Member: anhydro-N-acetylmuramic acid kinase (EC 2.7.1.170). Genes: anmK (HD596_010812, A0A7W9GI76)
  1,6-anhydro-N-acetyl-beta-muramate + ATP + H2O = N-acetyl-D-muramate 6-phosphate + ADP + H(+) [RHEA:24952]

Pathway: 1,6-anhydro-N-acetylmuramate degradation (amino-sugar metabolism) in Nonomuraea jabiensis.
